Alternate Carbon Metabolism in Cellulomonas bogoriensis 69B4 DSM 16987
Subsystem of EMBL GEMs Cellulomonas bogoriensis 69B4 DSM 16987, a genome-scale metabolic model of Cellulomonas bogoriensis 69B4 DSM 16987. It holds 56 reactions and 39 genes.
The model file names no subsystems; reactions are grouped by the subsystem or pathway that their identifiers have in BiGG, VMH, KEGG or MetaCyc, so a group may be only a fragment of its pathway.

1. 2hh24dd hydratase (2HH24DDH1)
   H2O + 2-Hydroxyhepta-2-4-dienedioate → 2,4-Dihydroxyhept-2-enedioate  (cytosol)

2. 2,4-dihydroxyhept-2-ene-1,7-dioic acid aldolase (DHEDAA), EC 4.1.2.52
   2,4-Dihydroxyhept-2-enedioate → Pyruvate + Succinic semialdehyde  (cytosol)

3. 5-dehydro-D-gluconate reductase (5DGLCNR), EC 1.1.1.69
   5-Dehydro-D-gluconate + H+ + NADPH ⇌ D-Gluconate + NADP+  (cytosol)
   Genes: WP_052105470.1

4. Gluconokinase (GNK), EC 2.7.1.12
   ATP + D-Gluconate → 6-Phospho-D-gluconate + ADP + H+  (cytosol)
   Genes: WP_084137252.1

5. N-acetylglucosamine-6-phosphate deacetylase (AGDC), EC 3.5.1.25
   N-Acetyl-D-glucosamine 6-phosphate + H2O → Acetate + D-Glucosamine 6-phosphate  (cytosol)
   Genes: WP_052104965.1

6. Alcohol dehydrogenase (glycerol) (ALCD19), EC 1.1.1.72
   D-Glyceraldehyde + H+ + NADH ⇌ Glycerol + NAD+  (cytosol)

7. Alkaline phosphatase (ALKP), EC 3.1.3.2
   Dihydroxyacetone phosphate + H2O → Dihydroxyacetone + Phosphate  (cytosol)
   Genes: WP_052105049.1

8. L-arabinose isomerase (ARAI), EC 5.3.1.4
   L-Arabinose ⇌ L-Ribulose  (cytosol)
   Genes: WP_035057631.1

9. L-ribulokinase (L-ribulose) (RBK_L1), EC 2.7.1.16
   ATP + L-Ribulose → ADP + H+ + L-Ribulose 5-phosphate  (cytosol)
   Genes: WP_084136366.1

10. L-ribulose-phosphate 4-epimerase (RBP4E), EC 5.1.3.4
   L-Ribulose 5-phosphate ⇌ D-Xylulose 5-phosphate  (cytosol)

11. Arginine deiminase (ARGDr), EC 3.5.3.6
   L-Arginine + H2O → L-Citrulline + Ammonium  (cytosol)
   Genes: WP_035059497.1

12. 3,5-cyclic-nucleotide phosphodiesterase (CDGUNPD)
   H2O + Cyclic diguanosine monophosphate → H+ + 5-Phosphoguanylyl(3->5)guanosine  (cytosol)
   Genes: WP_035057450.1 or WP_052105097.1 or WP_052105197.1 or WP_052105199.1 or WP_084136695.1

13. Glycerol-3-phosphatase (G3PT), EC 3.1.3.21
   Glycerol 3-phosphate + H2O → Glycerol + Phosphate  (cytosol)
   Genes: WP_035062170.1

14. A-galactosidase (melibiose) (GALS3), EC 3.2.1.22
   H2O + Melibiose → D-Galactose + D-Glucose  (cytosol)
   Genes: WP_035059352.1 or WP_052105275.1

15. Galactokinase (GALKr), EC 2.7.1.6
   ATP + D-Galactose ⇌ ADP + Alpha-D-Galactose 1-phosphate + H+  (cytosol)

16. UDPglucose--hexose-1-phosphate uridylyltransferase (UGLT), EC 2.7.7.12
   Alpha-D-Galactose 1-phosphate + UDPglucose ⇌ D-Glucose 1-phosphate + UDPgalactose  (cytosol)

17. Phosphoglucomutase (PGMT), EC 5.4.2.5
   D-Glucose 1-phosphate ⇌ D-Glucose 6-phosphate  (cytosol)
   Genes: WP_035061400.1

18. Alpha,alpha-trehalose-phosphate synthase (UDP-forming) (TRE6PS), EC 2.4.1.15
   D-Glucose 6-phosphate + UDPglucose → H+ + Alpha,alpha'-Trehalose 6-phosphate + UDP  (cytosol)
   Genes: WP_084136978.1

19. Trehalose-6-phosphate hydrolase (TRE6PH), EC 3.2.1.93
   H2O + Alpha,alpha'-Trehalose 6-phosphate → D-Glucose 6-phosphate + D-Glucose  (cytosol)
   Genes: WP_084136466.1

20. Xylose isomerase (XYLI2), EC 5.3.1.5
   D-Glucose ⇌ D-Fructose  (cytosol)
   Genes: WP_035061518.1

21. Hexokinase (D-fructose:ATP) (HEX7), EC 2.7.1.4
   ATP + D-Fructose → ADP + D-Fructose 6-phosphate + H+  (cytosol)
   Genes: WP_084136392.1

22. D-fructose 6-phosphate phosphatase (F6PP)
   D-Fructose 6-phosphate + H2O → D-Fructose + Phosphate  (cytosol)
   Genes: WP_035062170.1

23. Mannose-6-phosphate isomerase (MAN6PI), EC 5.3.1.8
   D-Mannose 6-phosphate ⇌ D-Fructose 6-phosphate  (cytosol)
   Genes: WP_084136599.1

24. UDPglucose 4-epimerase (UDPG4E), EC 5.1.3.2
   UDPglucose ⇌ UDPgalactose  (cytosol)
   Genes: WP_035057192.1 or WP_084136497.1

25. Glucuronate isomerase (D-glucuronate) (GUI1), EC 5.3.1.12
   D-Glucuronate ⇌ D-Fructuronate  (cytosol)
   Genes: WP_035058802.1

26. Mannonate oxidoreductase (MANAO), EC 1.1.1.57
   D-Mannonate + NAD+ ⇌ D-Fructuronate + H+ + NADH  (cytosol)
   Genes: WP_035060890.1

27. Glucuronate isomerase (D-galacturonate) (GUI2), EC 5.3.1.12
   D-Galacturonate ⇌ D-Tagaturonate  (cytosol)
   Genes: WP_035058802.1

28. Hydroxypyruvate isomerase (HPYRI), EC 5.3.1.22
   Hydroxypyruvate ⇌ 2-Hydroxy-3-oxopropanoate  (cytosol)

29. Ketoinositol reductase (INOSR)
   Myo-Inositol + NADP+ ⇌ H+ + NADPH + 2-Inosose  (cytosol)

30. B-galactosidase (LACZ), EC 3.2.1.23
   H2O + Lactose → D-Galactose + D-Glucose  (cytosol)
   Genes: WP_035058290.1

31. B-galactosidase (LACZpp), EC 3.2.1.23
   H2O + Lactose → D-Galactose + D-Glucose  (periplasm)
   Genes: WP_035058290.1

32. D-mannonate hydrolyase (MNNH), EC 4.2.1.8
   D-Mannonate → 2-Dehydro-3-deoxy-D-gluconate + H2O  (cytosol)
   Genes: WP_035057137.1

33. 2-dehydro-3-deoxygluconokinase (DDGLK), EC 2.7.1.45
   2-Dehydro-3-deoxy-D-gluconate + ATP → 2-Dehydro-3-deoxy-D-gluconate 6-phosphate + ADP + H+  (cytosol)
   Genes: WP_035058777.1

34. Maltose trehalose isomerase (MTI), EC 5.4.99.16
   Trehalose ⇌ Maltose  (cytosol)
   Genes: WP_052105063.1 or WP_084136468.1

35. Amylomaltase (maltotriose) (AMALT1), EC 2.4.1.25
   Maltose + Maltotriose → D-Glucose + Maltotetraose  (cytosol)
   Genes: WP_035058458.1

36. Amylomaltase (maltotetraose) (AMALT2), EC 2.4.1.25
   Maltose + Maltotetraose → D-Glucose + Maltopentaose  (cytosol)
   Genes: WP_035058458.1

37. Amylomaltase (maltopentaose) (AMALT3), EC 2.4.1.25
   Maltose + Maltopentaose → D-Glucose + Maltohexaose  (cytosol)
   Genes: WP_035058458.1

38. Amylomaltase (maltohexaose) (AMALT4), EC 2.4.1.25
   Maltose + Maltohexaose → D-Glucose + Maltoheptaose  (cytosol)
   Genes: WP_035058458.1

39. Maltodextrin glucosidase (maltoheptaose) (MLTG5), EC 3.2.1.20
   H2O + Maltoheptaose → D-Glucose + Maltohexaose  (cytosol)
   Genes: WP_035059352.1

40. Maltodextrin glucosidase (maltohexaose) (MLTG4), EC 3.2.1.20
   H2O + Maltohexaose → D-Glucose + Maltopentaose  (cytosol)
   Genes: WP_035059352.1

41. Maltodextrin glucosidase (maltopentaose) (MLTG3), EC 3.2.1.74
   H2O + Maltopentaose → D-Glucose + Maltotetraose  (cytosol)
   Genes: WP_035059352.1

42. Maltodextrin glucosidase (maltotetraose) (MLTG2)
   H2O + Maltotetraose → D-Glucose + Maltotriose  (cytosol)
   Genes: WP_035059352.1

43. Maltodextrin glucosidase (maltotriose) (MLTG1), EC 3.2.1.20
   H2O + Maltotriose → D-Glucose + Maltose  (cytosol)
   Genes: WP_035059352.1

44. 2-Oxobutanoate formate lyase (OBTFL), EC 2.3.1.54
   2-Oxobutanoate + CoA → Formate + Propanoyl-CoA  (cytosol)
   Genes: WP_035056912.1 or (WP_035056912.1 and WP_035056915.1)

45. Pyruvate synthase (POR3b)
   2-Oxobutanoate + CoA + Ferredoxin (oxidized form 4:2) ⇌ CO2 + H+ + Propanoyl-CoA + Ferredoxin (reduced form 4:2)  (cytosol)

46. Propanoyl-CoA: succinate CoA-transferase (PPCSCT), EC 2.8.3.1
   Propanoyl-CoA + Succinate → Propionate (n-C3:0) + Succinyl-CoA  (cytosol)

47. Phosphomannomutase (PMANM), EC 5.4.2.8
   D-Mannose 1-phosphate ⇌ D-Mannose 6-phosphate  (cytosol)
   Genes: WP_035056082.1 or WP_035060013.1 or WP_084137313.1

48. Mannose 6-phosphate phosphatase (MN6PP)
   H2O + D-Mannose 6-phosphate → D-Mannose + Phosphate  (cytosol)
   Genes: WP_035062170.1 or WP_035062303.1

49. Hexokinase (D-mannose:ATP) (HEX4), EC 2.7.1.7
   ATP + D-Mannose → ADP + H+ + D-Mannose 6-phosphate  (cytosol)

50. Phosphopentomutase 2 (deoxyribose) (PPM2), EC 5.4.2.7
   2-Deoxy-D-ribose 1-phosphate ⇌ 2-Deoxy-D-ribose 5-phosphate  (cytosol)

51. Deoxyribose-phosphate aldolase (DRPA), EC 4.1.2.4
   2-Deoxy-D-ribose 5-phosphate → Acetaldehyde + Glyceraldehyde 3-phosphate  (cytosol)
   Genes: WP_084137303.1

52. Sucrose hydrolyzing enzyme (SUCR), EC 3.2.1.48
   H2O + Sucrose → D-Fructose + D-Glucose  (cytosol)

53. Xylose isomerase (XYLI1), EC 5.3.1.5
   D-Xylose ⇌ D-Xylulose  (cytosol)
   Genes: WP_035061518.1

54. Xylulokinase (XYLK), EC 2.7.1.17
   ATP + D-Xylulose → ADP + H+ + D-Xylulose 5-phosphate  (cytosol)
   Genes: WP_035061625.1

55. Ribose 5-phosphate phosphatase (R5PP)
   H2O + Alpha-D-Ribose 5-phosphate → Phosphate + D-Ribose  (cytosol)
   Genes: WP_035062170.1

56. Ribokinase (RBK), EC 2.7.1.15
   ATP + D-Ribose → ADP + H+ + Alpha-D-Ribose 5-phosphate  (cytosol)